Organism: Urocolius indicus. Proteins placed by automatic annotation (unreviewed entries).

Sub-pathway: (R)-lactate from methylglyoxal
Step 1 of 2: lactoylglutathione lyase (EC 4.4.1.5). Genes: Glo1 (UROIND_R08461, A0A852KMY5)
  (R)-S-lactoylglutathione = methylglyoxal + glutathione [RHEA:19069]

Pathway: methylglyoxal degradation (secondary metabolite metabolism) in Urocolius indicus.
